Organism: Aliikangiella marina. Proteins placed by automatic annotation (unreviewed entries).

Sub-pathway: CoA from (R)-pantothenate
Step 1 of 5: pantothenate kinase (EC 2.7.1.33). Genes: coaX (FLL45_13465, A0A545T9I2)
  (R)-pantothenate + ATP = (R)-4'-phosphopantothenate + ADP + H(+) [RHEA:16373]
Step 3 of 5: phosphopantothenoylcysteine decarboxylase (EC 4.1.1.36); phosphopantothenate--cysteine ligase (CTP) (EC 6.3.2.5). Genes: coaBC (FLL45_06700, A0A545TBR4)
  N-[(R)-4-phosphopantothenoyl]-L-cysteine + H(+) = (R)-4'-phosphopantetheine + CO2 [RHEA:16793]
  (R)-4'-phosphopantothenate + L-cysteine + CTP = N-[(R)-4-phosphopantothenoyl]-L-cysteine + CMP + diphosphate + H(+) [RHEA:19397]
Step 4 of 5: pantetheine-phosphate adenylyltransferase (EC 2.7.7.3). Genes: coaD (FLL45_06635, A0A545TBQ0)
  (R)-4'-phosphopantetheine + ATP + H(+) = 3'-dephospho-CoA + diphosphate [RHEA:19801]
Step 5 of 5: dephospho-CoA kinase (EC 2.7.1.24). Genes: coaE (FLL45_19680, A0A545T2E5)
  3'-dephospho-CoA + ATP = ADP + CoA + H(+) [RHEA:18245]

Pathway: coenzyme A biosynthesis (cofactor biosynthesis) in Aliikangiella marina.
